Type IVB secretion/DNA transfer system in Nitrososphaera viennensis EN76

Genome GCF_000698785.1 (Nitrososphaerota); 1 of 7 orthologous groups present.

- DotG, Type IVB secretion/DNA transfer system protein DotG/IcmE, contains pentapeptide repeats (COG1357): NVIE_RS01275 (WP_158435029.1, 160 aa)
Not found in this genome: DotC (COG6034), DotD (COG6035), DotE (COG6036), DotF (COG6037), DotH (COG6038), DotN (COG6039)
